# Cellular respiration > tricarboxylic acid cycle > succinyl-CoA ligase heterodimer > subunit alpha

Organism: Panicum hallii
Source: MapMan bin assignment (PLAZA 5.0)

Genes assigned to this bin (1):
- Pahal.2G424700

Identifier: 2.3.5.1
Parent bin: Cellular respiration > tricarboxylic acid cycle > succinyl-CoA ligase heterodimer
